Pathway: Benzoate degradation - Paraurantiacibacter namhicola
KEGG pathway anh00362
Organism: Paraurantiacibacter namhicola (Prokaryotes > Bacteria > Alphaproteobacteria > Paraurantiacibacter)
The steps and any description are KEGG's general ones. This genome's genes are matched to them by orthology.
Class: Metabolism > Xenobiotics biodegradation and metabolism

[Reactions]
* Cyclohexane-1-carboxylate => trans-4-Hydroxycyclohexanecarboxylate. Cyclohexane-1-carboxylate + 2 Reduced ferredoxin + Oxygen + 2 H+ <=> trans-4-Hydroxycyclohexanecarboxylate + 2 Oxidized ferredoxin + H2O (R13327, EC 1.14.15.40). Catalysed by 3-phenylpropionate/trans-cinnamate dioxygenase ferredoxin reductase component: fdr (A6F65_00548); ferredoxin, 2Fe-2S: A6F65_02274.
* 2-Hydroxy-2,4-pentadienoate => 4-Hydroxy-2-oxopentanoate. 2-Hydroxy-2,4-pentadienoate + H2O <=> 4-Hydroxy-2-oxopentanoate (R02601, EC 4.2.1.80). Catalysed by 2-keto-4-pentenoate hydratase: A6F65_01023, mhpD (A6F65_02137).
* 3-Oxoadipyl-CoA => Succinyl-CoA + Acetyl-CoA. Succinyl-CoA + Acetyl-CoA <=> CoA + 3-Oxoadipyl-CoA (R00829, EC 2.3.1.16). Catalysed by acetyl-CoA acyltransferase: fadA (A6F65_01406).
* 3-Hydroxypimeloyl-CoA => 3-Oxopimeloyl-CoA. 3-Hydroxypimeloyl-CoA + NAD+ <=> 3-Oxopimeloyl-CoA + NADH + H+ (R05305, EC 1.1.1.35). Catalysed by 3-hydroxyacyl-CoA dehydrogenase: fadN (A6F65_01405).
* 3-Oxopimeloyl-CoA => Glutaryl-CoA. 3-Oxopimeloyl-CoA + CoA <=> Glutaryl-CoA + Acetyl-CoA (R05586, EC 2.3.1.16). Catalysed by acetyl-CoA acyltransferase: fadA.
* Glutaryl-CoA => Crotonoyl-CoA. Glutaryl-CoA + Electron-transferring flavoprotein <=> Crotonoyl-CoA + Reduced electron-transferring flavoprotein + CO2 (R02488, EC 1.3.8.6). Catalysed by glutaryl-CoA dehydrogenase: acdA_2 (A6F65_01033).
* Crotonoyl-CoA => (S)-3-Hydroxybutanoyl-CoA. (S)-3-Hydroxybutanoyl-CoA <=> Crotonoyl-CoA + H2O (R03026, EC 4.2.1.17). Catalysed by enoyl-CoA hydratase: echA8 (A6F65_01038).
* Acetoacetyl-CoA => Acetyl-CoA. 2 Acetyl-CoA <=> CoA + Acetoacetyl-CoA (R00238, EC 2.3.1.16, 2.3.1.9). Catalysed by acetyl-CoA C-acetyltransferase: thlA (A6F65_01816); acetyl-CoA acyltransferase: fadA.
